Carbohydrate-active enzymes of one genome, by CAZy family (locus or protein name [GenBank protein]).
Glycoside Hydrolases (GH) in 15 proteins; GlycosylTransferases (GT) in 24 proteins; Carbohydrate-Binding Modules (CBM) in 1 proteins

GH3
  MACH05_09950 [BDI60435.1]
  MACH05_15130 (CelD) [BDI60953.1]
GH16
  MACH05_15100 [BDI60950.1]
GH23
  MACH05_18440 [BDI61284.1]
  MACH05_19860 [BDI61426.1]
  MACH05_23150 [BDI61755.1]
  MACH05_06420 [BDI60082.1]
GH24
  MACH05_20070 [BDI61447.1]
  MACH05_10080 [BDI60448.1]
GH25
  MACH05_00320 [BDI59472.1]
GH36
  MACH05_22620 [BDI61702.1]
GH42
  MACH05_24910 [BDI61931.1]
GH102
  MACH05_25780 [BDI62018.1]
GH103
  MACH05_17120 [BDI61152.1]
GH171
  MACH05_16650 [BDI61105.1]
GT1
  MACH05_00500 (fragment) [BDI59490.1]
  MACH05_00510 (fragment) [BDI59491.1]
GT2
  MACH05_20730 [BDI61513.1]
  MACH05_03170 [BDI59757.1]
  MACH05_00580 [BDI59498.1]
GT4
  MACH05_00570 [BDI59497.1]
  MACH05_12900 [BDI60730.1]
  MACH05_05220 [BDI59962.1]
  MACH05_23440 [BDI61784.1]
  MACH05_23520 (fragment) [BDI61792.1]
  MACH05_18220 [BDI61262.1]
  MACH05_10710 [BDI60511.1]
  MACH05_12490 [BDI60689.1]
  MACH05_23480 (WcbB) [BDI61788.1]
GT28
  MACH05_10340 (MurG) [BDI60474.1]
GT39
  MACH05_20720 [BDI61512.1]
GT51
  MACH05_18080 [BDI61248.1]
  MACH05_07530 (PbpX) [BDI60193.1]
  MACH05_09200 (MtgA) [BDI60360.1]
  MACH05_12060 [BDI60646.1]
GT119
  MACH05_10330 [BDI60473.1]
  MACH05_16330 [BDI61073.1]
GTnc
  MACH05_09370 [BDI60377.1]
  MACH05_11610 (FlmD) [BDI60601.1]
CBM85+CBM85
  MACH05_15070 [BDI60947.1]

Together, these records describe Qipengyuania nanhaisediminis IFOP_LL351.